Organism: Nymphaea colorata

Inferred computationally, by protein orthology, from the curated rice pathway; names of forms and residue numbers follow that pathway's proteins.

Steps, following the curated links (steps without a link are placed after those that make their inputs):

(1) Conversion of InsP3 into InsP4
Reaction: I(3,4,6)P3 + ATP → I(3,4,5,6)P4 + ADP
Compartment: cytosol
Enzyme or catalyst: ITPK, inositol-1,3,4-trisphosphate 5-kinase activity (EC 2.7.1.159)
Where:
  I(3,4,6)P3 = 1D-myo-inositol 3,4,6-trisphosphate
  I(3,4,5,6)P4 = 1D-myo-inositol 3,4,5,6-tetrakisphosphate(8-)
  ITPK = any of Homologues of ITPK1, NC12G0185100
  Homologues of ITPK1 = any of NC6G0039530, NC4G0152110, NC3G0224960
Followed by: step 2

(2) Conversion of InsP4 into InsP5
Reaction: I(3,4,5,6)P4 + ATP → I(1,3,4,5,6)P5 + ADP
Compartment: cytosol
Enzyme or catalyst: ITPK, inositol-3,4,5,6-tetrakisphosphate 1-kinase activity (EC 2.7.1.134)
Where:
  I(1,3,4,5,6)P5 = myo-inositol 1,3,4,5,6-pentakisphosphate(10-)

(3) Conversion of Glu-6P into Inositol-3P
Reaction: Glc6P → I3P
Compartment: cytosol
Enzyme or catalyst: Homologues of MIPS1, inositol-3-phosphate synthase activity (EC 5.5.1.4)
Where:
  Glc6P = D-glucopyranose 6-phosphate
  I3P = 1D-myo-inositol 3-phosphate
  Homologues of MIPS1 = any of NC2G0034830, NC8G0214810

(4) Conversion of Inositol-3P into Myo-Inositol
Reaction: I3P + H2O → Ins + Pi
Compartment: cytosol
Enzyme or catalyst: NC8G0125500, inositol monophosphate 1-phosphatase activity (EC 3.1.3.25)
Where:
  Ins = myo-inositol

Participating genes (7): NC12G0185100, NC2G0034830, NC3G0224960, NC4G0152110, NC6G0039530, NC8G0125500, NC8G0214810

These steps make up the pathway: Phytic acid biosynthesis (lipid-independent)
Plant Reactome R-NCO-1119434; GO: obsolete myo-inositol hexakisphosphate biosynthetic process, lipid-independent (GO:0033548)

Part of: Phytic acid biosynthesis